Transport, Outer Membrane in Prevotella corporis DSM 18810 JCM 8529
Subsystem of EMBL GEMs Prevotella corporis DSM 18810 JCM 8529, a genome-scale metabolic model of Prevotella corporis DSM 18810 JCM 8529. It holds 12 reactions and 1 gene.
The model file names no subsystems; reactions are grouped by the subsystem or pathway that their identifiers have in BiGG, VMH, KEGG or MetaCyc, so a group may be only a fragment of its pathway.

reaction | equation | compartment | EC | gene rule | PMID
2-oxobutanoate transport via diffusion (extracellular to periplasm) | 2-Oxobutanoate [extracellular space] <=> 2-Oxobutanoate [periplasm] | several | - | H515_RS0101820 [WP_025877319_1] | -
4-hydroxybenzaldehyde transport via diffusion (extracellular to periplasm) | 4-Hydroxybenzaldehyde [extracellular space] <=> 4-Hydroxybenzaldehyde [periplasm] | several | - | H515_RS0101820 [WP_025877319_1] | -
Arsenate transporter (extracellular to periplasm) | Arsenate [extracellular space] <=> Arsenate [periplasm] | several | - | H515_RS0101820 [WP_025877319_1] | -
Deoxyadenosine transport via diffusion (extracellular to periplasm) | Deoxyadenosine [extracellular space] <=> Deoxyadenosine [periplasm] | several | - | - | -
Deoxycytidine transport via diffusion (extracellular to periplasm) | Deoxycytidine [extracellular space] <=> Deoxycytidine [periplasm] | several | - | - | -
Deoxyuridine transport via diffusion (extracellular to periplasm) | Deoxyuridine [extracellular space] <=> Deoxyuridine [periplasm] | several | - | - | -
Fe-enterobactin transport via ton system (extracellular) | Fe-enterobactin [extracellular space] + H+ [periplasm] => H+ [cytosol] + Fe-enterobactin [periplasm] | several | - | - | -
Guanine transport via diffusion (extracellular to periplasm) | Guanine [extracellular space] <=> Guanine [periplasm] | several | - | H515_RS0101820 [WP_025877319_1] | -
Inosine transport via diffusion (extracellular to periplasm) | Inosine [extracellular space] <=> Inosine [periplasm] | several | - | - | -
KDO(2)-lipid IV A transport via vector (periplasm to extracellular) | KDO(2)-lipid IV(A) [periplasm] => KDO(2)-lipid IV(A) [extracellular space] | several | - | - | -
Salmochelin S4 Fe III transport via ton system extracellular | H+ [periplasm] + Salmochelin-S4-Fe-III [extracellular space] => H+ [cytosol] + Salmochelin-S4-Fe-III [periplasm] | several | - | - | -
Toluene  outer membrane porin transport | Toluene [extracellular space] <=> Toluene [periplasm] | several | - | H515_RS0101820 [WP_025877319_1] | -